EMBL GEMs Marinobacter psychrophilus 20041: Folate biosynthesis
Organism: Marinobacter psychrophilus 20041
3 reactions and 2 genes.
The model file names no subsystems; reactions are grouped by the subsystem or pathway that their identifiers have in BiGG, VMH, KEGG or MetaCyc, so a group may be only a fragment of its pathway.

reaction | equation | compartment | EC | gene rule | PMID
Dihydroneopterin aldolase | Dihydroneopterin → Glycolaldehyde + 2 Amino 4 hydroxy 6 hydroxymethyl 7 8 dihydropteridine | cytosol | - | - | -
Dihydropteroate synthase | 4-Aminobenzoate + 2 Amino 4 hydroxy 6 hydroxymethyl 7 8 dihydropteridine → Dihydropteroate + H2O | cytosol | - | WP_084708368.1 | -
PABB | Chorismate + Ammonium → 4-amino-4-deoxychorismate + H2O | cytosol | 2.6.1.85 | WP_048388945.1 | -